Nicotinate and nicotinamide metabolism in Roseburia lenta
Subsystem of 2763061.3 (emmamglass/ProbioticsAndWomensHealth), a genome-scale metabolic model of Roseburia lenta. It holds 15 reactions and 18 genes.
The model file names no subsystems; reactions are grouped by the subsystem or pathway that their identifiers have in BiGG, VMH, KEGG or MetaCyc, so a group may be only a fragment of its pathway.
The model names genes by KEGG entries, such as rix:RO1_12480. These are probably homologs, not this organism's own genes.

1. Rxnbwi-19.X (rxn38696_c), EC 2.7.1.23
   ATP + NAD ⇌ NADP + ADP + H+  (cytosol)
   Genes: rix:RO1_12480

2. L-Aspartate Oxidase (rxn20003_c), EC 1.4.3.16
   O2 + L-Aspartate → H2O2 + Iminoaspartate  (cytosol)
   Genes: moo:BWL13_01739 or eel:EUBELI_01430

3. Quinolinate Synthase (rxn20661_c), EC 2.5.1.72
   Iminoaspartate + Glycerone-phosphate → Quinolinate + 2 H2O + Phosphate + H+  (cytosol)
   Genes: eel:EUBELI_01431

4. NAD diphosphatase (rxn38181_c), EC 3.6.1.22, 3.6.1.9
   H2O + NAD → AMP + 2 H+ + Nicotinamide ribonucleotide  (cytosol)
   Genes: ehl:EHLA_2510

5. Atp:Nicotinamide-Nucleotide Adenylyltransferase, Nucleus (rxn35311_c), EC 2.7.7.1, 2.7.7.18
   Nicotinamide ribonucleotide + ATP ⇌ NAD + PPi  (cytosol)
   Genes: mul:MUL_3692 or pxv:FXF36_12410

6. Nicotinamide-D-ribonucleotide amidohydrolase (rxn01669_c), EC 3.5.1.42
   H2O + Nicotinamide ribonucleotide ⇌ NH3 + Nicotinate ribonucleotide  (cytosol)
   Genes: bfi:CIY_18520

7. Nicotinate Phosphoribosyltransferase (rxn31946_c), EC 2.4.2.11
   PPi + Nicotinate ribonucleotide ⇌ PRPP + Niacin  (cytosol)
   Genes: rho:RHOM_11860 or aaxa:NCTC10138_01451

8. Nicotinate D-ribonucleoside:orthophosphate ribosyltransferase (rxn01647_c), EC 2.4.2.1
   Nicotinate D-ribonucleoside + Phosphate ⇌ H+ + Niacin + Ribose 1-phosphate  (cytosol)
   Genes: rim:ROI_26660

9. N-Ribosylnicotinamide:orthophosphate ribosyltransferase (rxn01646_c), EC 2.4.2.1
   N-Ribosylnicotinamide + Phosphate ⇌ Nicotinamide + H+ + Ribose 1-phosphate  (cytosol)
   Genes: rim:ROI_26660

10. Atp:Nicotinamide-Nucleotide Adenylyltransferase, Nucleus (rxn35310_c), EC 2.7.7.1, 2.7.7.18
   ATP + Nicotinate ribonucleotide → Deamido-NAD + PPi  (cytosol)
   Genes: mul:MUL_3692 or pxv:FXF36_12410

11. Nad(+) Synthase (Glutamine-Hydrolysing) (rxn33083_c), EC 6.3.5.1
   H2O + ATP + L-Glutamine + Deamido-NAD → NAD + PPi + AMP + L-Glutamate + 2 H+  (cytosol)
   Genes: rim:ROI_35460

12. Deamino-NAD+ nucleotidohydrolase (rxn02154_c), EC 3.6.1.22, 3.6.1.9
   H2O + Deamido-NAD ⇌ AMP + 2 H+ + Nicotinate ribonucleotide  (cytosol)
   Genes: ehl:EHLA_2510

13. Nicotinate D-ribonucleotide phosphohydrolase (rxn02400_c), EC 3.1.3.5
   H2O + Nicotinate ribonucleotide → Phosphate + Nicotinate D-ribonucleoside  (cytosol)
   Genes: gpa:GPA_27650 or mdv:C5Q96_06450 or acel:acsn021_11280 or aarg:Aargi30884_05360 or bana:BARAN1_0251

14. Nicotinamide ribonucleotide phosphohydrolase (rxn30860_c), EC 3.1.3.5
   H2O + Nicotinamide ribonucleotide ⇌ Phosphate + N-Ribosylnicotinamide  (cytosol)
   Genes: gpa:GPA_27650 or mdv:C5Q96_06450 or acel:acsn021_11280 or aarg:Aargi30884_05360 or bana:BARAN1_0251

15. N-ribosylnicotinamide ribohydrolase (rxn15165_c), EC 3.2.2.-, 3.2.2.1
   H2O + N-Ribosylnicotinamide → beta-D-Ribofuranose + H+ + Nicotinamide  (cytosol)
   Genes: fpra:CG447_10410